MapMan bin: Protein translocation > nucleus > nucleocytoplasmic transport > nuclear pore complex (NPC) > nuclear basket
Species: Pisum sativum
Database: MapMan bin assignment (PLAZA 5.0)
Identifier: 23.5.1.1.5
Parent bin: Protein translocation > nucleus > nucleocytoplasmic transport > nuclear pore complex (NPC)
Child terms with annotated genes: Protein translocation > nucleus > nucleocytoplasmic transport > nuclear pore complex (NPC) > nuclear basket > nucleoporin (NUP50) (1); Protein translocation > nucleus > nucleocytoplasmic transport > nuclear pore complex (NPC) > nuclear basket > nucleoporin (NUA) (1); Protein translocation > nucleus > nucleocytoplasmic transport > nuclear pore complex (NPC) > nuclear basket > nucleoporin (NUP1/NUP136) (12)

Protein translocation > nucleus > nucleocytoplasmic transport > nuclear pore complex (NPC) > nuclear basket > nucleoporin (NUP50) (1):
- Psat7g253000

Protein translocation > nucleus > nucleocytoplasmic transport > nuclear pore complex (NPC) > nuclear basket > nucleoporin (NUA) (1):
- Psat0s13g0320

Protein translocation > nucleus > nucleocytoplasmic transport > nuclear pore complex (NPC) > nuclear basket > nucleoporin (NUP1/NUP136) (12):
Psat0s171g0040, Psat3g062040, Psat5g209640, Psat4g064240, Psat4g171400, Psat5g059840, Psat3g065360, Psat0s2371g0040, Psat6g171360, Psat3g036640, Psat5g059800, Psat6g049400
